CARD8
Organism: Homo sapiens
Evidence: text mining, prediction, high-throughput screens or automatic expansion of pathway diagrams; not curated as such by hand
Identifier: Q9Y2G2
Protein name: Caspase recruitment domain-containing protein 8

Text-mined or predicted regulation:
1. Transcription factors without a cited paper, each regulates transcription of CARD8: CREB3, TBP, TEAD2, ZBTB11 [ReMap, DoRothEA confidence D]; CTCF, E2F1, EGR1, ETS1, FOXA1, GATA2, PRDM14, STAT1 [PAZAR, DoRothEA confidence D]; EP300, GABPA, JUND, NANOG, REST, SIN3A, USF1 [ENCODE-distal]; ESR1, SPI1 [JASPAR, PAZAR, DoRothEA confidence C]; FOS [ENCODE-proximal, HOCOMOCO, JASPAR, PAZAR, DoRothEA confidence C]; JUN, TAF1, YY1 [ENCODE-proximal]; MYC [ENCODE-distal, ENCODE-proximal]; SIX5 [ENCODE-distal, ReMap, DoRothEA confidence D]; TAL1 [ARACNe-GTEx, PAZAR, DoRothEA confidence D]